DTTP biosynthesis in Acetivibrio mesophilus

Class: Pyrimidine metabolism. Proteins placed by automatic annotation (unreviewed entries).

Member: thymidylate synthase (EC 2.1.1.45). Genes: thyA (EFD62_04435, A0A4Q0I7Q9)
  dUMP + (6R)-5,10-methylene-5,6,7,8-tetrahydrofolate = 7,8-dihydrofolate + dTMP [RHEA:12104]
